Peroxisome - Pandoraea sp. NE5
KEGG pathway pann04146
Organism: Pandoraea sp. NE5 (Prokaryotes > Bacteria > Betaproteobacteria > Pandoraea)
Genes are placed on KEGG's reference pathway by orthology. The organism may not use every step.
Class: Cellular Processes > Transport and catabolism

## Genes
  PanNE5_43280: CoA transferase [K01796; EC 5.1.99.4]
  PanNE5_23780: AMP-binding protein [K01897; EC 6.2.1.3]
  rpfB (PanNE5_27160): (GenBank) long-chain-fatty-acid--CoA ligase [K01897; EC 6.2.1.3]
  PanNE5_31240: long-chain-fatty-acid--CoA ligase [K01897; EC 6.2.1.3]
  fadD (PanNE5_34320): (GenBank) long-chain-fatty-acid--CoA ligase [K01897; EC 6.2.1.3]
  PanNE5_02630: malonyl-CoA decarboxylase [K01578; EC 4.1.1.9]
  PanNE5_27380: serine--glyoxylate aminotransferase [K00830; EC 2.6.1.44, 2.6.1.45, 2.6.1.51]
  aao (PanNE5_08900): (GenBank) amino acid oxidase [K00273; EC 1.4.3.3]
  icdA (PanNE5_24040): (GenBank) isocitrate dehydrogenase [NADP] [K00031; EC 1.1.1.42]
  icd2 (PanNE5_28800): (GenBank) isocitrate dehydrogenase, NADP-dependent [K00031; EC 1.1.1.42]
  hmgCl (PanNE5_00180): (GenBank) hydroxymethylglutaryl-CoA lyase [K01640; EC 4.1.3.4]
  PanNE5_09990: hydroxymethylglutaryl-CoA lyase [K01640; EC 4.1.3.4]
  sodB (PanNE5_23980): (GenBank) superoxide dismutase [K04564; EC 1.15.1.1]
